A KEGG organism pathway
Organism: Cervus canadensis (wapiti) (Eukaryotes > Animals > Mammals > Artiodactyla)
Projected from a reference pathway through KEGG orthologs, so not all of it need apply to this organism.

Interactions and regulation (reference wiring, genes placed by orthology):
  122429197 [PRL] group (122429197 [PRL], 122429220 [PRL], 122429221 [PRL], 122429565 [PRL], 122429567 [PRL], 122429568 [PRL], 122429569 [PRL], 122429627 [PRL], 122429646 [PRL], 122429670 [PRL], 122429675 [PRL], 122429699 [PRL], 122429740 [PRL], 122429741 [PRL], 122429742 [PRL], 122429748 [PRL], 122429749 [PRL], 122429770 [PRL], 122429797 [PRL], 122429800 [PRL], 122429823 [PRL], 122429838 [PRL]) activates PRLR.
  PRLR activates JAK2.
  JAK2 activates SHC1/SHC3/SHC4.
  SHC1/SHC3/SHC4 activates SRC and GRB2.
  SRC activates PIK3CA group (PIK3CA, PIK3CD, PIK3R3, PIK3R2, PIK3R1, 122445271 [PIK3CA_B_D]).
  PIK3CA group activates Phosphatidylinositol-3,4,5-trisphosphate.
  Phosphatidylinositol-3,4,5-trisphosphate activates AKT2/AKT3/AKT1.
  AKT2/AKT3/AKT1 inhibits FOXO3 by phosphorylation.
  FOXO3 induces expression of GALT.
  GRB2 activates SOS1/SOS2.
  SOS1/SOS2 activates HRAS group (HRAS, KRAS, NRAS, 122446047 [KRAS]).
  HRAS group activates RAF1 and MAPK10/MAPK9/MAPK8.
  MAPK10/MAPK9/MAPK8 activates MAPK12 group (MAPK12, MAPK11, MAPK14, MAPK13).
  MAPK12 group activates MAPK3/MAPK1/122447261 [ERK].
  MAPK3/MAPK1/122447261 [ERK] indirectly activates FOS.
  FOS induces expression of CCND1.
  RAF1 activates MAP2K1 group (MAP2K1, 122440231 [MAP2K2], 122440910 [MAP2K2], 122446062 [MAP2K2]) by phosphorylation.
  RAF1 activates PIK3CA group.
  RAF1 activates Phosphatidylinositol-3,4,5-trisphosphate.
  AKT2/AKT3/AKT1 inhibits GSK3B by phosphorylation.
  GSK3B inhibits CCND1 by phosphorylation.
  MAP2K1 group activates MAPK3/MAPK1/122447261 [ERK] by phosphorylation.
  JAK2 activates STAT1 group (STAT1, STAT3, 122441616 [STAT5A], 122441627 [STAT5B]).
  STAT1 group induces expression of CCND1, CISH, TNFSF11, ELF5, CSN2, LHCGR, ESR1/ESR2, IRF1, TH, PRLR, SLC2A2, GCK, CCND2 and INS.
  CISH inhibits PRLR.
  SOCS1 group (SOCS1, SOCS2, SOCS3, SOCS4, SOCS5, SOCS6, SOCS7, 122436448 [SOCS2]) inhibits JAK2 and STAT1 group.
  TNFSF11 activates TNFRSF11A.
  TNFRSF11A indirectly activates NFKB1/RELA.
  NFKB1/RELA induces expression of CCND1.
  CGA/122420964 [LHB] activates LHCGR.
  LHCGR indirectly activates 122445953 [CYP17A]/122446740 [CYP17A].

Genes:
  TH (122430977): tyrosine 3-monooxygenase [K00501; EC 1.14.16.2]
  122445953: steroid 17-alpha-hydroxylase/17 [K00512; EC 1.14.14.19, 1.14.14.32]
  122446740: steroid 17-alpha-hydroxylase/17 [K00512; EC 1.14.14.19, 1.14.14.32]
  PIK3CA (122444906): phosphatidylinositol 4,5-bisphosphate 3-kinase catalytic subunit alpha isoform [K00922; EC 2.7.1.153]
  122445271: phosphatidylinositol 4 [K00922; EC 2.7.1.153]
  PIK3CD (122451688): phosphatidylinositol 4,5-bisphosphate 3-kinase catalytic subunit delta isoform isoform X1 [K00922; EC 2.7.1.153]
  GALT (122431770): galactose-1-phosphate uridylyltransferase isoform X1 [K00965; EC 2.7.7.12]
  NFKB1 (122422050): nuclear factor NF-kappa-B p105 subunit isoform X1 [K02580]
  PIK3R3 (122437038): phosphatidylinositol 3-kinase regulatory subunit gamma isoform X1 [K02649]
  PIK3R2 (122440740): LOW QUALITY PROTEIN: phosphatidylinositol 3-kinase regulatory subunit beta [K02649]
  PIK3R1 (122454626): phosphatidylinositol 3-kinase regulatory subunit alpha isoform X1 [K02649]
  HRAS (122430591): GTPase HRas isoform X1 [K02833]
  GSK3B (122445589): glycogen synthase kinase-3 beta isoform X1 [K03083; EC 2.7.11.26]
  SOS1 (122441591): son of sevenless homolog 1 isoform X1 [K03099]
  SOS2 (122443464): son of sevenless homolog 2 isoform X1 [K03099]
  LHCGR (122441659): lutropin-choriogonadotropic hormone receptor isoform X1 [K04248]
  GRB2 (122436698): growth factor receptor-bound protein 2 [K04364]
  RAF1 (122425059): RAF proto-oncogene serine/threonine-protein kinase isoform X1 [K04366; EC 2.7.11.1]
  MAP2K1 (122443062): dual specificity mitogen-activated protein kinase kinase 1 isoform X1 [K04368; EC 2.7.12.2]
  122440231: dual specificity mitogen-activated protein kinase kinase 2-like [K04369; EC 2.7.12.2]
  122440910: dual specificity mitogen-activated protein kinase kinase 2-like [K04369; EC 2.7.12.2]
  122446062: LOW QUALITY PROTEIN: dual specificity mitogen-activated protein kinase kinase 2-like [K04369; EC 2.7.12.2]
  MAPK3 (122433033): mitogen-activated protein kinase 3 [K04371; EC 2.7.11.24]
  122447261: mitogen-activated protein kinase 1-like [K04371; EC 2.7.11.24]
  MAPK1 (122455309): mitogen-activated protein kinase 1 [K04371; EC 2.7.11.24]
  FOS (122443873): proto-oncogene C-Fos [K04379]
  MAPK10 (122428339): mitogen-activated protein kinase 10 isoform X1 [K04440; EC 2.7.11.24]
  MAPK9 (122440572): mitogen-activated protein kinase 9 isoform X1 [K04440; EC 2.7.11.24]
  MAPK8 (122446321): mitogen-activated protein kinase 8 isoform X1 [K04440; EC 2.7.11.24]
  MAPK12 (122423529): mitogen-activated protein kinase 12 [K04441; EC 2.7.11.24]
  MAPK11 (122423531): mitogen-activated protein kinase 11 [K04441; EC 2.7.11.24]
  MAPK14 (122429123): mitogen-activated protein kinase 14 isoform X1 [K04441; EC 2.7.11.24]
  MAPK13 (122429963): mitogen-activated protein kinase 13 [K04441; EC 2.7.11.24]
  JAK2 (122452858): tyrosine-protein kinase JAK2 isoform X1 [K04447; EC 2.7.10.2]
  AKT2 (122420500): RAC-beta serine/threonine-protein kinase [K04456; EC 2.7.11.1]
  AKT3 (122452448): RAC-gamma serine/threonine-protein kinase isoform X1 [K04456; EC 2.7.11.1]
  AKT1 (122455107): RAC-alpha serine/threonine-protein kinase [K04456; EC 2.7.11.1]
  CCND1 (122430666): G1/S-specific cyclin-D1 isoform X1 [K04503]
  INS (122430981): insulin [K04526]
  STAT3 (122441604): signal transducer and activator of transcription 3 isoform X1 [K04692]
  SOCS1 (122433390): suppressor of cytokine signaling 1 [K04694]
  SOCS2 (122427503): suppressor of cytokine signaling 2 [K04695]
  122436448: suppressor of cytokine signaling 2-like [K04695]
  SOCS3 (122437683): suppressor of cytokine signaling 3 [K04696]
  SOCS4 (122443672): suppressor of cytokine signaling 4 [K04697]
  SOCS5 (122441644): suppressor of cytokine signaling 5 [K04698]
  SOCS6 (122425552): suppressor of cytokine signaling 6 [K04699]
  SOCS7 (122442302): suppressor of cytokine signaling 7 isoform X1 [K04699]
  CISH (122424867): cytokine-inducible SH2-containing protein [K04701]
  RELA (122430633): transcription factor p65 isoform X1 [K04735]
  PRLR (122454276): prolactin receptor isoform X1 [K05081]
  TNFRSF11A (122425568): tumor necrosis factor receptor superfamily member 11A isoform X1 [K05147]
  122429197: prolactin isoform X1 [K05439]
  122429220: placental prolactin-related protein 3-like [K05439]
  122429221: placental prolactin-related protein 3-like [K05439]
  122429565: chorionic somatomammotropin hormone 1-like isoform X1 [K05439]
  122429567: placental prolactin-related protein 3-like [K05439]
  122429568: placental prolactin-related protein 3-like [K05439]
  122429569: chorionic somatomammotropin hormone 2-like [K05439]
  122429627: placental prolactin-related protein 3-like [K05439]
  122429646: chorionic somatomammotropin hormone 2-like [K05439]
  122429670: placental prolactin-related protein 3-like [K05439]
  122429675: placental prolactin-related protein 1-like [K05439]
  122429699: placental prolactin-related protein 3-like [K05439]
  122429740: chorionic somatomammotropin hormone 2-like [K05439]
  122429741: placental prolactin-related protein 3-like [K05439]
  122429742: placental prolactin-related protein 1-like [K05439]
  122429748: placental prolactin-related protein 3-like [K05439]
  122429749: placental prolactin-related protein 1-like [K05439]
  122429770: placental prolactin-related protein 3-like [K05439]
  122429797: placental prolactin-related protein 3-like [K05439]
  122429800: placental prolactin-related protein 4-like [K05439]
  122429823: placental prolactin-related protein 3-like [K05439]
  122429838: placental prolactin-related protein 3-like [K05439]
  TNFSF11 (122447465): tumor necrosis factor ligand superfamily member 11 [K05473]
  SRC (122448145): proto-oncogene tyrosine-protein kinase Src [K05704; EC 2.7.10.2]
  SHC1 (122432839): SHC-transforming protein 1 isoform X1 [K06279]
  SLC2A2 (122444940): MFS transporter, SP family, solute carrier family 2 (facilitated glucose transporter), member 2 [K07593]
  KRAS (122423876): GTPase KRas isoform X1 [K07827]
  122446047: GTPase KRas [K07827]
  NRAS (122435924): GTPase NRas [K07828]
  122420964: lutropin subunit beta isoform X1 [K08521]
  CGA (122422505): glycoprotein hormones alpha chain isoform X1 [K08522]
  ESR1 (122434032): estrogen receptor alpha [K08550]
  ESR2 (122443743): estrogen receptor beta [K08551]
  FOXO3 (122422901): forkhead box protein O3 isoform X1 [K09408]
  IRF1 (122440154): interferon regulatory factor 1 isoform X1 [K09444]
  CCND2 (122424006): G1/S-specific cyclin-D2 [K10151]
  STAT1 (122426277): signal transducer and activator of transcription 1-alpha/beta [K11220]
  122441616: signal transducer and activator of transcription 5A [K11223]
  122441627: signal transducer and activator of transcription 5B isoform X1 [K11224]
  GCK (122438530): hexokinase-4 isoform X1 [K12407; EC 2.7.1.2]
  ELF5 (122450294): E74-like factor 5 [K17101]
  CSN2 (122428015): beta-casein [K17107]
  SHC3 (122431762): SHC-transforming protein 3 isoform X1 [K17448]
  SHC4 (122443633): SHC-transforming protein 4 [K17449]

Name of this pathway: Prolactin signaling pathway - Cervus canadensis (wapiti)
KEGG pathway ccad04917
Class: Organismal Systems > Endocrine system
